Organism: Sphingomonas parapaucimobilis NBRC 15100. Proteins placed by automatic annotation (unreviewed entries).

Sub-pathway: 1-deoxy-D-xylulose 5-phosphate from D-glyceraldehyde 3-phosphate and pyruvate
Step 1 of 1: 1-deoxy-D-xylulose-5-phosphate synthase (EC 2.2.1.7). Genes: dxs (SP5_060_00050, A0A0A1W879)
  D-glyceraldehyde 3-phosphate + pyruvate + H(+) = 1-deoxy-D-xylulose 5-phosphate + CO2 [RHEA:12605]

Pathway: 1-deoxy-D-xylulose 5-phosphate biosynthesis (metabolic intermediate biosynthesis) in Sphingomonas parapaucimobilis NBRC 15100.
